3,4-dihydroxybenzoate biosynthesis in Bradyrhizobium daqingense

Class: Aromatic compound metabolism. Proteins placed by automatic annotation (unreviewed entries).

Sub-pathway: 3,4-dihydroxybenzoate from 3-dehydroquinate
Step 2 of 2: 3-dehydroshikimate dehydratase (EC 4.2.1.118). Genes: IQ17_04653 (A0A562L2A7)
  3-dehydroshikimate = 3,4-dihydroxybenzoate + H2O [RHEA:24848]
